Organism: Triticum dicoccoides
Source: MapMan bin assignment (PLAZA 5.0)

Genes assigned to this bin (3):
- LOC119364285 (cellulose synthase-like protein H1)
- TRIDC3BG000180
- LOC119274439 (cellulose synthase-like protein H1)

MapMan bin: Cell wall organisation > hemicellulose > mixed-linked glucan > D-glucan synthase (CSLH)
Identifier: 21.2.4.2
Parent bin: Cell wall organisation > hemicellulose > mixed-linked glucan
